Organism: Peptidiphaga gingivicola. Proteins placed by automatic annotation (unreviewed entries).

Other members. Genes: A4H34_07605 (A0A179B5J5)

Pathway: proteasomal Pup-dependent pathway (protein degradation) in Peptidiphaga gingivicola.
